L-threonine biosynthesis in Paracoccus solventivorans

Class: Amino-acid biosynthesis. Proteins placed by automatic annotation (unreviewed entries).

Sub-pathway: L-threonine from L-aspartate
Step 1 of 5: aspartate kinase (EC 2.7.2.4). Genes: SAMN05444389_101504 (A0A1M7DQU8)
  L-aspartate + ATP = 4-phospho-L-aspartate + ADP [RHEA:23776]
Step 2 of 5: aspartate-semialdehyde dehydrogenase (EC 1.2.1.11). Genes: asd (SAMN05444389_104196, A0A1M7GKU2)
  L-aspartate 4-semialdehyde + phosphate + NADP(+) = 4-phospho-L-aspartate + NADPH + H(+) [RHEA:24284]

Not placed at a step:
Other members. Genes: SAMN05444389_11339 (A0A1M7JPP9)
